Pathway: Pantothenate and CoA biosynthesis - Streptococcus pneumoniae INV200 (serotype 14)
KEGG pathway snv00770
Organism: Streptococcus pneumoniae INV200 (serotype 14) (Prokaryotes > Bacteria > Bacilli > Streptococcus)
The steps and any description are KEGG's general ones. This genome's genes are matched to them by orthology.
Class: Metabolism > Metabolism of cofactors and vitamins

[Coenzyme A biosynthesis, pantothenate => CoA (module M00120, complete in this genome)]
Step 1: Pantothenate => D-4'-Phosphopantothenate. ATP + Pantothenate <=> ADP + D-4'-Phosphopantothenate (R03018, EC 2.7.1.33). Catalysed by type I pantothenate kinase: coaA (SPNINV200_07360).
Step 2: D-4'-Phosphopantothenate => (R)-4'-Phosphopantothenoyl-L-cysteine. CTP + D-4'-Phosphopantothenate + L-Cysteine <=> CMP + Diphosphate + (R)-4'-Phosphopantothenoyl-L-cysteine (R04231, EC 6.3.2.5). Catalysed by phosphopantothenate---cysteine ligase (CTP): dpfB (SPNINV200_10050).
Step 3: (R)-4'-Phosphopantothenoyl-L-cysteine => Pantetheine 4'-phosphate. (R)-4'-Phosphopantothenoyl-L-cysteine <=> Pantetheine 4'-phosphate + CO2 (R03269, EC 4.1.1.36). Catalysed by phosphopantothenoylcysteine decarboxylase: coaC (SPNINV200_10040).
Step 4: Pantetheine 4'-phosphate <=> Dephospho-CoA. ATP + Pantetheine 4'-phosphate <=> Diphosphate + Dephospho-CoA (R03035, EC 2.7.7.3). Catalysed by pantetheine-phosphate adenylyltransferase: coaD (SPNINV200_17800).
Step 5: Dephospho-CoA => CoA. ATP + Dephospho-CoA <=> ADP + CoA (R00130, EC 2.7.1.24). Catalysed by dephospho-CoA kinase: coaE (SPNINV200_08920).

[Further reactions]
L-Valine <=> 3-Methyl-2-oxobutanoic acid. L-Valine + 2-Oxoglutarate <=> 3-Methyl-2-oxobutanoic acid + L-Glutamate (R01214, EC 2.6.1.42). Catalysed by branched-chain amino acid aminotransferase: SPNINV200_07520.
CoA + Apo-[acyl-carrier protein] => Acyl-carrier protein + Adenosine 3',5'-bisphosphate. CoA + Apo-[acyl-carrier protein] <=> Adenosine 3',5'-bisphosphate + Acyl-carrier protein (R01625, EC 2.7.8.7). Catalysed by holo-[acyl-carrier protein] synthase: acpS (SPNINV200_15200).
Pyruvate => (S)-2-Acetolactate. (S)-2-Acetolactate + CO2 <=> 2 Pyruvate (R00226, EC 2.2.1.6). Catalysed by acetolactate synthase I/II/III large subunit: alsS (SPNINV200_04040); acetolactate synthase I/III small subunit: ilvH (SPNINV200_04050).
(S)-2-Acetolactate => (R)-2,3-Dihydroxy-3-methylbutanoate. (R)-2,3-Dihydroxy-3-methylbutanoate + NADP+ <=> (S)-2-Acetolactate + NADPH + H+ (R04439, EC 1.1.1.86). Catalysed by ketol-acid reductoisomerase: ilvC (SPNINV200_04060).
(R)-2,3-Dihydroxy-3-methylbutanoate => 3-Methyl-2-oxobutanoic acid. (R)-2,3-Dihydroxy-3-methylbutanoate <=> 3-Methyl-2-oxobutanoic acid + H2O (R04441, EC 4.2.1.9). Catalysed by dihydroxy-acid dehydratase: ilvD (SPNINV200_19390).
Pantetheine => Pantetheine 4'-phosphate. ATP + Pantetheine <=> ADP + Pantetheine 4'-phosphate (R02971, EC 2.7.1.33). Catalysed by type I pantothenate kinase: coaA.
N-((R)-Pantothenoyl)-L-cysteine => (R)-4'-Phosphopantothenoyl-L-cysteine. ATP + N-((R)-Pantothenoyl)-L-cysteine <=> ADP + (R)-4'-Phosphopantothenoyl-L-cysteine (R04391, EC 2.7.1.33). Catalysed by type I pantothenate kinase: coaA.

[Compounds on the reference map, across all species]
CoA; Pyruvate; L-Aspartate; Adenosine 3',5'-bisphosphate; L-Cysteine; beta-Alanine; Uracil; 3-Methyl-2-oxobutanoic acid; L-Valine; Acyl-carrier protein; 5,6-Dihydrouracil; (R)-Pantoate; Spermine; Pantetheine; Pantothenate; Dephospho-CoA; 2-Dehydropantoate; (R)-4-Dehydropantoate; (R)-3,3-Dimethylmalate; Pantetheine 4'-phosphate; 3-Ureidopropionate; D-4'-Phosphopantothenate; Apo-[acyl-carrier protein]; N-((R)-Pantothenoyl)-L-cysteine; (R)-2,3-Dihydroxy-3-methylbutanoate; (R)-4'-Phosphopantothenoyl-L-cysteine; 3-Aminopropanal; Pantothenol; (S)-2-Acetolactate; (R)-4-Phosphopantoate

[Modules complete in this genome]
Valine/isoleucine biosynthesis, pyruvate => valine / 2-oxobutanoate => isoleucine (M00019)
Coenzyme A biosynthesis, pantothenate => CoA (M00120)

[Related pathways]
Glycolysis / Gluconeogenesis; Pyrimidine metabolism; Alanine, aspartate and glutamate metabolism; Cysteine and methionine metabolism; Arginine and proline metabolism; Propanoate metabolism
